L-valine degradation in Coptis chinensis

Class: Amino-acid degradation. Proteins placed by automatic annotation (unreviewed entries).

Member: 3-hydroxyisobutyrate dehydrogenase (EC 1.1.1.31). Genes: IFM89_017625 (A0A835GWP6)
  3-hydroxy-2-methylpropanoate + NAD(+) = 2-methyl-3-oxopropanoate + NADH + H(+) [RHEA:17681]
